Pantothenate and CoA biosynthesis - Methylorubrum zatmanii
KEGG pathway mza00770
Organism: Methylorubrum zatmanii (Prokaryotes > Bacteria > Alphaproteobacteria > Methylorubrum)
Projected from a reference pathway through KEGG orthologs, so not all of it need apply to this organism.
Class: Metabolism > Metabolism of cofactors and vitamins

Coenzyme A biosynthesis, pantothenate => CoA (module M00120, complete in this genome)
(1) Pantothenate => D-4'-Phosphopantothenate. ATP + Pantothenate <=> ADP + D-4'-Phosphopantothenate (R03018, EC 2.7.1.33). Catalysed by type I pantothenate kinase: B2G69_20205.
(2) D-4'-Phosphopantothenate => (R)-4'-Phosphopantothenoyl-L-cysteine. CTP + D-4'-Phosphopantothenate + L-Cysteine <=> CMP + Diphosphate + (R)-4'-Phosphopantothenoyl-L-cysteine (R04231, EC 6.3.2.5). Catalysed by phosphopantothenoylcysteine decarboxylase / phosphopantothenate---cysteine ligase: B2G69_01530.
(3) (R)-4'-Phosphopantothenoyl-L-cysteine => Pantetheine 4'-phosphate. (R)-4'-Phosphopantothenoyl-L-cysteine <=> Pantetheine 4'-phosphate + CO2 (R03269, EC 4.1.1.36). Catalysed by phosphopantothenoylcysteine decarboxylase / phosphopantothenate---cysteine ligase: B2G69_01530.
(4) Pantetheine 4'-phosphate <=> Dephospho-CoA. ATP + Pantetheine 4'-phosphate <=> Diphosphate + Dephospho-CoA (R03035, EC 2.7.7.3). Catalysed by pantetheine-phosphate adenylyltransferase: B2G69_04820.
(5) Dephospho-CoA => CoA. ATP + Dephospho-CoA <=> ADP + CoA (R00130, EC 2.7.1.24). Catalysed by dephospho-CoA kinase: B2G69_15075.

Pantothenate biosynthesis, valine/L-aspartate => pantothenate (module M00119, partly present)
(1) L-Valine <=> 3-Methyl-2-oxobutanoic acid. L-Valine + 2-Oxoglutarate <=> 3-Methyl-2-oxobutanoic acid + L-Glutamate (R01214, EC 2.6.1.42). Catalysed by branched-chain amino acid aminotransferase: B2G69_01415, B2G69_04985, B2G69_20370.
(2) 3-Methyl-2-oxobutanoic acid => 2-Dehydropantoate. 5,10-Methylenetetrahydrofolate + 3-Methyl-2-oxobutanoic acid + H2O <=> Tetrahydrofolate + 2-Dehydropantoate (R01226, EC 2.1.2.11). Catalysed by 3-methyl-2-oxobutanoate hydroxymethyltransferase: B2G69_16525.
(3) 2-Dehydropantoate <=> (R)-Pantoate. (R)-Pantoate + NADP+ <=> 2-Dehydropantoate + NADPH + H+ (R02472, EC 1.1.1.169). Catalysed by 2-dehydropantoate 2-reductase: B2G69_18305.
(4) New starting compound: L-Aspartate => beta-Alanine. Reaction R00489. No gene is listed for this step.
(5) (R)-Pantoate + beta-Alanine => Pantothenate. ATP + (R)-Pantoate + beta-Alanine <=> AMP + Diphosphate + Pantothenate (R02473, EC 6.3.2.1). Catalysed by pantoate--beta-alanine ligase: B2G69_18805.

Further reactions
- Pantetheine 4'-phosphate <=> Dephospho-CoA. Dephospho-CoA + H2O <=> Pantetheine 4'-phosphate + AMP (R03036, EC 3.6.1.9). Catalysed by nucleoside triphosphate diphosphatase: B2G69_01460.
- CoA + Apo-[acyl-carrier protein] => Acyl-carrier protein + Adenosine 3',5'-bisphosphate. CoA + Apo-[acyl-carrier protein] <=> Adenosine 3',5'-bisphosphate + Acyl-carrier protein (R01625, EC 2.7.8.7, 2.7.8.-). Catalysed by holo-[acyl-carrier protein] synthase: B2G69_18965; 4'-phosphopantetheinyl transferase: B2G69_15050.
- Pyruvate => (S)-2-Acetolactate. (S)-2-Acetolactate + CO2 <=> 2 Pyruvate (R00226, EC 2.2.1.6). Catalysed by acetolactate synthase I/II/III large subunit: B2G69_04975, B2G69_06645; acetolactate synthase I/III small subunit: B2G69_06655.
- (S)-2-Acetolactate => (R)-2,3-Dihydroxy-3-methylbutanoate. (R)-2,3-Dihydroxy-3-methylbutanoate + NADP+ <=> (S)-2-Acetolactate + NADPH + H+ (R04439, EC 1.1.1.86). Catalysed by ketol-acid reductoisomerase: B2G69_08685.
- (R)-2,3-Dihydroxy-3-methylbutanoate => 3-Methyl-2-oxobutanoic acid. (R)-2,3-Dihydroxy-3-methylbutanoate <=> 3-Methyl-2-oxobutanoic acid + H2O (R04441, EC 4.2.1.9). Catalysed by dihydroxy-acid dehydratase: B2G69_17235, B2G69_20910.
- 3-Ureidopropionate => beta-Alanine. 3-Ureidopropionate + H2O <=> beta-Alanine + CO2 + Ammonia (R00905, EC 3.5.1.6). Catalysed by beta-ureidopropionase / N-carbamoyl-L-amino-acid hydrolase: B2G69_00575, B2G69_13770.
- Pantetheine => Pantetheine 4'-phosphate. ATP + Pantetheine <=> ADP + Pantetheine 4'-phosphate (R02971, EC 2.7.1.33). Catalysed by type I pantothenate kinase: B2G69_20205.
- N-((R)-Pantothenoyl)-L-cysteine => (R)-4'-Phosphopantothenoyl-L-cysteine. ATP + N-((R)-Pantothenoyl)-L-cysteine <=> ADP + (R)-4'-Phosphopantothenoyl-L-cysteine (R04391, EC 2.7.1.33). Catalysed by type I pantothenate kinase: B2G69_20205.

Modules complete in this genome
- Valine/isoleucine biosynthesis, pyruvate => valine / 2-oxobutanoate => isoleucine (M00019)
- Coenzyme A biosynthesis, pantothenate => CoA (M00120)
